Organism: Cucumis sativus
Source: MapMan bin assignment (MapMan store resource 536)

Genes assigned to this bin (1):
- csav3_4g028940

MapMan bin: RNA biosynthesis > RNA polymerase II-dependent transcription > transcription initiation > basal transcription factor (TFIIb)
Identifier: 15.3.3.2
Parent bin: RNA biosynthesis > RNA polymerase II-dependent transcription > transcription initiation
